A KEGG organism pathway
Organism: Thioalkalivibrio nitratireducens (Prokaryotes > Bacteria > other Gammaproteobacteria > Thioalkalivibrio)
Derived from the reference map by orthology, which does not show that the pathway is active here.

## Reaction sequence 1
1) Phosphoenolpyruvate + CO2 => Oxaloacetate. Orthophosphate + Oxaloacetate <=> H2O + Phosphoenolpyruvate + CO2 (R00345, EC 4.1.1.31). Catalysed by phosphoenolpyruvate carboxylase: ppc_[H] (TVNIR_2810).
2) Oxaloacetate => (S)-Malate. (S)-Malate + NAD+ <=> Oxaloacetate + NADH + H+ (R00342, EC 1.1.1.37). Catalysed by malate dehydrogenase: mdh_[H] (TVNIR_0224).

## Reaction sequence 2 (genes listed for only part of it)
1) CO2 + D-Ribulose 1,5-bisphosphate => 3-Phospho-D-glycerate. D-Ribulose 1,5-bisphosphate + CO2 + H2O <=> 2 3-Phospho-D-glycerate (R00024, EC 4.1.1.39). Catalysed by ribulose-bisphosphate carboxylase large chain: cbbL_[H] (TVNIR_2992); ribulose-bisphosphate carboxylase small chain: cbbS_[H] (TVNIR_2991).
2) 3-Phospho-D-glycerate => 3-Phospho-D-glyceroyl phosphate. ATP + 3-Phospho-D-glycerate <=> ADP + 3-Phospho-D-glyceroyl phosphate (R01512, EC 2.7.2.3). Catalysed by phosphoglycerate kinase: pgk_[H] (TVNIR_0342).
3) 3-Phospho-D-glyceroyl phosphate => D-Glyceraldehyde 3-phosphate. D-Glyceraldehyde 3-phosphate + Orthophosphate + NAD+ <=> 3-Phospho-D-glyceroyl phosphate + NADH + H+ (R01061, EC 1.2.1.12). Catalysed by glyceraldehyde 3-phosphate dehydrogenase (phosphorylating): gapA_[H] (TVNIR_0341).
4) D-Glyceraldehyde 3-phosphate <=> Glycerone phosphate (R01015, EC 5.3.1.1). Catalysed by triosephosphate isomerase (TIM): tpiA_[H] (TVNIR_3128).
5) D-Glyceraldehyde 3-phosphate + Glycerone phosphate => D-Fructose 1,6-bisphosphate. D-Fructose 1,6-bisphosphate <=> Glycerone phosphate + D-Glyceraldehyde 3-phosphate (R01068, EC 4.1.2.13). Catalysed by fructose-bisphosphate aldolase, class I: TVNIR_3070; fructose-bisphosphate aldolase, class II: fba_[H] (TVNIR_0344).
6) D-Fructose 1,6-bisphosphate => D-Fructose 6-phosphate. D-Fructose 1,6-bisphosphate + H2O <=> D-Fructose 6-phosphate + Orthophosphate (R00762, EC 3.1.3.11). Catalysed by fructose-1,6-bisphosphatase I: TVNIR_1507, fbp_[H] (TVNIR_3769).
7) D-Fructose 6-phosphate + D-Glyceraldehyde 3-phosphate <=> D-Erythrose 4-phosphate + D-Xylulose 5-phosphate (R01067, EC 2.2.1.1). Catalysed by transketolase: tktA_[H] (TVNIR_0340).
8) D-Erythrose 4-phosphate + Glycerone phosphate => Sedoheptulose 1,7-bisphosphate. Sedoheptulose 1,7-bisphosphate <=> Glycerone phosphate + D-Erythrose 4-phosphate (R01829, EC 4.1.2.13). Catalysed by fructose-bisphosphate aldolase, class I: TVNIR_3070; fructose-bisphosphate aldolase, class II: fba_[H].
9) From the product of step 7: D-Erythrose 4-phosphate + D-Fructose 6-phosphate => Sedoheptulose 7-phosphate + D-Glyceraldehyde 3-phosphate. Reaction R08575. No gene is listed for this step.
10) From the product of step 8: Sedoheptulose 1,7-bisphosphate => Sedoheptulose 7-phosphate. Reaction R01845. No gene is listed for this step.
11) Sedoheptulose 7-phosphate + D-Glyceraldehyde 3-phosphate <=> D-Ribose 5-phosphate + D-Xylulose 5-phosphate (R01641, EC 2.2.1.1). Catalysed by transketolase: tktA_[H].
12) D-Ribose 5-phosphate <=> D-Ribulose 5-phosphate (R01056, EC 5.3.1.6). Catalysed by ribose 5-phosphate isomerase A: rpiA_[H] (TVNIR_1039).
13) From the product of step 11: D-Xylulose 5-phosphate => D-Ribulose 5-phosphate. D-Ribulose 5-phosphate <=> D-Xylulose 5-phosphate (R01529, EC 5.1.3.1). Catalysed by ribulose-phosphate 3-epimerase: rpe_[H] (TVNIR_0352).
14) D-Ribulose 5-phosphate => D-Ribulose 1,5-bisphosphate. ATP + D-Ribulose 5-phosphate <=> ADP + D-Ribulose 1,5-bisphosphate (R01523, EC 2.7.1.19). Catalysed by phosphoribulokinase: cfxP_[H] (TVNIR_3652).

## Further reactions
- (S)-Malate <=> Pyruvate + CO2. (S)-Malate + NADP+ <=> Pyruvate + CO2 + NADPH + H+ (R00216, EC 1.1.1.40). Catalysed by malate dehydrogenase (oxaloacetate-decarboxylating)(NADP+): maeB_[H] (TVNIR_0225), maeA_[H] (TVNIR_3268).

Name of this pathway: Carbon fixation in photosynthetic organisms - Thioalkalivibrio nitratireducens
KEGG pathway tni00710
Class: Metabolism > Energy metabolism

## Modules complete in this genome
- CAM (Crassulacean acid metabolism), dark (M00168)
